Organism: Microcella frigidaquae. Proteins placed by automatic annotation (unreviewed entries).

Sub-pathway: D-ribose 5-phosphate from beta-D-ribopyranose
Step 2 of 2: ribokinase (EC 2.7.1.15). Genes: rbsK (BJ959_000875, A0A840XN83)
  D-ribose + ATP = D-ribose 5-phosphate + ADP + H(+) [RHEA:13697]

Pathway: D-ribose degradation (carbohydrate metabolism) in Microcella frigidaquae.
